Organism: Rattus norvegicus (translated from human by orthology)

Regulation collected from pathway and interaction resources:
1. Phosphorylation at Ser732 by Mapk8 [HPRD, KEA, PhosphoSite, SIGNOR, dbPTM, phosphoELM; PMID 12812981, 15302935, 17081983]; Mapk10 [SIGNOR; PMID 12812981]; Mapk8 [SIGNOR; PMID 12812981]; Mapk9 [SIGNOR; PMID 12812981]; D4A5V8 [SIGNOR; PMID 12812981]

Target: Atn1
Identifier: P54258
Protein name: Atrophin-1